# Vesicle trafficking > endocytic trafficking > Retromer-mediated protein recycling > BLOC-1 regulatory complex > component BLOS1

Organism: Petunia axillaris
Source: MapMan bin assignment (PLAZA 5.0)

Genes assigned to this bin (2):
- Peaxi162Scf00003g00413
- Peaxi162Scf00003g00416

Identifier: 22.4.2.4.1
Parent bin: Vesicle trafficking > endocytic trafficking > Retromer-mediated protein recycling > BLOC-1 regulatory complex
